Organism: Arabidopsis thaliana
Source: MapMan bin assignment (Mercator4 X4, Ensembl Plants 39)

Genes assigned to this bin (2):
- AT2G40510 (Ribosomal protein S26e family protein)
- AT2G40590 (Ribosomal protein S26e family protein)

MapMan bin: Protein biosynthesis > cytosolic ribosome > small subunit (SSU) > SSU proteome > RPS26 component
Identifier: 17.1.2.1.27
Parent bin: Protein biosynthesis > cytosolic ribosome > small subunit (SSU) > SSU proteome
